2-oxoisovalerate decarboxylation to isobutanoyl-CoA

Organism: Tarenaya hassleriana
Source: SpiderflowerCyc enzyme list, placed on PMN pathways by enzyme name (computationally predicted pathway/genome database)

Identifier: PWY-5046
Synonyms: branched-chain α-keto acid dehydrogenase system; branched-chain α-keto acid dehydrogenase complex; branched-chain 2-oxo acid dehydrogenase complex; branched-chain 2-oxo acid dehydrogenase system
Pathway class: Respiration
Evidence in the reference record: computational

Summary (from the reference record of this pathway):
General information: Branched-chain α-keto acid dehydrogenase, also known as BCKDH, is a mitochondrial multienzyme complex that catalyzes the oxidative decarboxylation of branched-chain α-keto acids, which are the result of the deamination of branched-chain amino acids, such as L-leucine, L-isoleucine and L-valine (see superpathway of leucine, valine, and isoleucine biosynthesis). BCKDH is composed of three catalytic units: (i) a branched-chain α-keto acid decarboxylase, also refered to as E1 subunit (EC 1.2.4.4). This subunit is itself composed of two types of subunits: E1α and E1β; (ii) a dihydrolipoyl transacylase, E2 (EC 2.3.1.168), which was shown to form a 24-mer core with octagonal symmetry [PMID 10933498]; and (iii) a dihydrolipoyl dehydrogenase E3 (EC 1.8.1.4).

Reactions in order:
1. 3-methyl-2-oxobutanoate + a [BCAA dehydrogenase E2 protein] N6-lipoyl-L-lysine + H+ => an [apo BCAA dehydrogenase E2 protein] N6-S-[2-methylpropanoyl]dihydrolipoyl-L-lysine + CO2 (EC 1.2.4.4; 1.2.4.4-RXN)
   enzyme: 3-methyl-2-oxobutanoate dehydrogenase, encoded by LOC104812058, LOC104818428, LOC104818858, LOC104820322, LOC104822695, LOC104810316, LOC104810770
   follows step 3
2. an [apo BCAA dehydrogenase E2 protein] N6-S-[2-methylpropanoyl]dihydrolipoyl-L-lysine + coenzyme A => isobutanoyl-CoA + an [apo BCAA dehydrogenase E2 protein] N6-dihydrolipoyl-L-lysine (EC 2.3.1.168; 2.3.1.168-RXN)
   enzyme: dihydrolipoyllysine-residue (2-methylpropanoyl)transferase, encoded by LOC104818913
3. an [apo BCAA dehydrogenase E2 protein] N6-dihydrolipoyl-L-lysine + NAD+ <=> a [BCAA dehydrogenase E2 protein] N6-lipoyl-L-lysine + NADH + H+ (EC 1.8.1.4; RXN-7719)
   enzyme: dihydrolipoamide dehydrogenase, encoded by LOC104818858, LOC104820298, LOC104820322, LOC104821792

Genes (10): LOC104812058, LOC104818428, LOC104818858, LOC104820322, LOC104822695, LOC104810316, LOC104810770, LOC104818913, LOC104820298, LOC104821792
